A KEGG organism pathway
Organism: Staphylococcus argenteus (Prokaryotes > Bacteria > Bacilli > Staphylococcus)
The steps and any description are KEGG's general ones. This genome's genes are matched to them by orthology.

Reaction sequence 1:
(1) UDP-N-acetyl-alpha-D-glucosamine => UDP-2-acetamido-2,6-dideoxy-beta-L-arabino-hexos-4-ulose. UDP-N-acetyl-alpha-D-glucosamine <=> UDP-2-acetamido-2,6-dideoxy-beta-L-arabino-hexos-4-ulose + H2O (R09697, EC 4.2.1.115). Catalysed by UDP-N-acetylglucosamine 4,6-dehydratase: SAMSHR1132_01270.
(2) UDP-2-acetamido-2,6-dideoxy-beta-L-arabino-hexos-4-ulose <=> UDP-2-acetamido-2,6-dideoxy-beta-L-lyxo-4-hexulose (R12553, EC 1.1.1.367). Catalysed by UDP-2-acetamido-2,6-beta-L-arabino-hexul-4-ose reductase: SAMSHR1132_01280.
(3) UDP-2-acetamido-2,6-dideoxy-beta-L-lyxo-4-hexulose => UDP-2-acetamido-2,6-dideoxy-beta-L-talose. UDP-2-acetamido-2,6-dideoxy-beta-L-lyxo-4-hexulose + NADPH + H+ <=> UDP-2-acetamido-2,6-dideoxy-beta-L-talose + NADP+ (R12552, EC 1.1.1.367). Catalysed by UDP-2-acetamido-2,6-beta-L-arabino-hexul-4-ose reductase: SAMSHR1132_01280.
(4) UDP-2-acetamido-2,6-dideoxy-beta-L-talose <=> UDP-N-acetyl-beta-L-fucosamine (R10676, EC 5.1.3.28). Catalysed by UDP-N-acetyl-L-fucosamine synthase: SAMSHR1132_01290.

Reaction sequence 2:
(1) UDP-N-acetyl-alpha-D-glucosamine <=> UDP-N-acetyl-D-mannosamine (R00420, EC 5.1.3.14). Catalysed by UDP-N-acetylglucosamine 2-epimerase (non-hydrolysing): SAMSHR1132_19340, SAMSHR1132_01380.
(2) UDP-N-acetyl-D-mannosamine => UDP-N-acetyl-D-mannosaminouronate. UDP-N-acetyl-D-mannosamine + 2 NAD+ + H2O <=> UDP-N-acetyl-D-mannosaminouronate + 2 NADH + 2 H+ (R03317, EC 1.1.1.336). Catalysed by UDP-N-acetyl-D-mannosaminuronic acid dehydrogenase: SAMSHR1132_01370.

Further reactions:
* UDP-N-acetyl-alpha-D-glucosamine => UDP-2-acetamido-4-dehydro-2,6-dideoxyglucose. UDP-N-acetyl-alpha-D-glucosamine <=> UDP-2-acetamido-4-dehydro-2,6-dideoxyglucose + H2O (R10266, EC 4.2.1.135). Catalysed by UDP-N-acetylglucosamine 4,6-dehydratase: SAMSHR1132_01260.
* D-Glucose 1-phosphate <=> UDP-glucose. UTP + D-Glucose 1-phosphate <=> Diphosphate + UDP-glucose (R00289, EC 2.7.7.9). Catalysed by UTP--glucose-1-phosphate uridylyltransferase: SAMSHR1132_23200.
* N-Acetyl-alpha-D-glucosamine 1-phosphate => UDP-N-acetyl-alpha-D-glucosamine. UTP + N-Acetyl-alpha-D-glucosamine 1-phosphate <=> Diphosphate + UDP-N-acetyl-alpha-D-glucosamine (R00416, EC 2.7.7.23). Catalysed by bifunctional UDP-N-acetylglucosamine pyrophosphorylase / glucosamine-1-phosphate N-acetyltransferase: SAMSHR1132_04430.

Other genes on the map:
* SAMSHR1132_01040: NAD dependent epimerase/dehydratase family protein [K01784; EC 5.1.3.2]
* SAMSHR1132_19660: putative mannose-6-phosphate isomerase [K01809; EC 5.3.1.8]
* SAMSHR1132_24660: mannose-6-phosphate isomerase [K01809; EC 5.3.1.8]

The pathway described above: O-Antigen nucleotide sugar biosynthesis - Staphylococcus argenteus
KEGG pathway suh00541
Class: Metabolism > Glycan biosynthesis and metabolism

Modules complete in this genome:
* UDP-L-FucNAc biosynthesis, UDP-GlcNAc => UDP-L-FucNAc (M00923)
* UDP-ManNAcA biosynthesis, UDP-GlcNAc => UDP-ManNAcA (M01014)
